Gluconeogenesis in Leishmania mexicana MHOM/GT/2001/U1103

Class: Carbohydrate biosynthesis. Proteins placed by automatic annotation (unreviewed entries).

Member: triose-phosphate isomerase (EC 5.3.1.1). Genes: LMXM_24_0850 (E9AWS6)
  D-glyceraldehyde 3-phosphate = dihydroxyacetone phosphate [RHEA:18585]
Member: phosphoenolpyruvate carboxykinase (ATP) (EC 4.1.1.49). Genes: LMXM_27_1805 (E9AZ81), LMXM_27_1807 (E9AZ82), LMXM_27_1810 (E9AZ83)
  oxaloacetate + ATP = phosphoenolpyruvate + ADP + CO2 [RHEA:18617]
